Organism: Capsicum annuum
Source: CannuumCyc enzyme list, placed on PMN pathways by enzyme name (computationally predicted pathway/genome database)

Reaction steps:
1. prenyl diphosphate <=> 3-methylbut-3-en-1-yl diphosphate (EC 5.3.3.2)
   enzyme: isopentenyl-diphosphate Delta-isomerase, encoded by CA05g20080
2. prenyl diphosphate + 3-methylbut-3-en-1-yl diphosphate => geranyl diphosphate + diphosphate (EC 2.5.1.1)
   enzyme: geranyl diphosphate synthase, encoded by CA04g20120, CA07g19010, CA09g01580
3. geranyl diphosphate + 3-methylbut-3-en-1-yl diphosphate => (2E,6E)-farnesyl diphosphate + diphosphate (EC 2.5.1.10)
   enzyme: farnesyl diphosphate synthase, encoded by CA10g01050, CA04g20120, CA03g13390, CA03g17670, CA09g01580
   follows step 1

Genes (7): CA05g20080, CA04g20120, CA07g19010, CA09g01580, CA10g01050, CA03g13390, CA03g17670

Pathway name: trans, trans-farnesyl diphosphate biosynthesis

Identifier: PWY-5123
Synonyms: FPP biosynthesis
Pathway class: All-Trans-Farnesyl-PP-Biosynthesis
Part of: superpathway of geranylgeranyldiphosphate biosynthesis I (via mevalonate); superpathway of geranylgeranyl diphosphate biosynthesis II (via MEP)
Linked pathways: prenyl diphosphate -> methylerythritol phosphate pathway I
Evidence in the reference record: experimental

Summary (from the reference record of this pathway):
General Information: Farnesyl pyrophosphate (FPP) is a crucial compound involved in the biosynthesis of a variety of terpenoids including sesquiterpenoids and sterols. Moreover, FPP is also used in posttranslational modifications of proteins (farnesylation) which is believed to act as a membrane attachment device. The biosynthesis of FPP is largely thought to occur in the cytosol where sesquiterpenoids and sterols are produced. This cytosolic FPP is synthesized from the condensation of DMAPP (dimethylallyl pyrophosphate) and two molecules of IPP (isopentenyl pyrophosphate) originating from the mevalonate pathway I [PMID 16179482, 11289612]. However, FPP is also found in other plant organelles (plastids and mitochondria [PMID 14630967, 16179482]) where IPP and DMAPP may also originate from the methylerythritol phosphate pathway I instead of the mevalonate pathway. The synthesis of FPP is the result of two head-to-tail condensation reactions: first GPP (geranyl pyrophosphate) is formed from the condensation of DMAPP and IPP; another IPP molecule is then added to form FPP.
